# Taurine and hypotaurine metabolism - Rhodococcus globerulus
KEGG pathway rgo00430
Organism: Rhodococcus globerulus (Prokaryotes > Bacteria > Actinomycetota > Rhodococcus)
Projected from a reference pathway through KEGG orthologs, so not all of it need apply to this organism.
Class: Metabolism > Metabolism of other amino acids

## Phosphate acetyltransferase-acetate kinase pathway, acetyl-CoA => acetate (module M00579, complete in this genome)
1. Acetyl-CoA <=> Acetyl phosphate. Acetyl-CoA + Orthophosphate <=> CoA + Acetyl phosphate (R00230, EC 2.3.1.8). Catalysed by phosphate acetyltransferase: pta (KYT97_11230).
2. Acetyl phosphate <=> Acetate. ATP + Acetate <=> ADP + Acetyl phosphate (R00315, EC 2.7.2.1). Catalysed by acetate kinase: KYT97_11225.

## Further reactions
- L-Cysteate => Taurine. L-Cysteate <=> Taurine + CO2 (R01682, EC 4.1.1.15). Catalysed by glutamate decarboxylase: KYT97_06415, KYT97_12740.
- 2-Oxoglutarate + Taurine => L-Glutamate + Sulfoacetaldehyde. Taurine + 2-Oxoglutarate <=> Sulfoacetaldehyde + L-Glutamate (R01684, EC 2.6.1.55). Catalysed by taurine---2-oxoglutarate transaminase: KYT97_19980.
- L-Glutamate => 2-Oxoglutarate. L-Glutamate + NAD+ + H2O <=> 2-Oxoglutarate + Ammonia + NADH + H+ (R00243, EC 1.4.1.2). Catalysed by glutamate dehydrogenase: KYT97_26290.
- Taurine => Aminoacetaldehyde + Sulfite. Taurine + 2-Oxoglutarate + Oxygen <=> Sulfite + Aminoacetaldehyde + Succinate + CO2 (R05320, EC 1.14.11.17). Catalysed by taurine dioxygenase: KYT97_29575.
- 3-Sulfino-L-alanine => Hypotaurine. 3-Sulfino-L-alanine <=> Hypotaurine + CO2 (R02466, EC 4.1.1.15). Catalysed by glutamate decarboxylase: KYT97_06415, KYT97_12740.

## Modules complete in this genome
- Phosphate acetyltransferase-acetate kinase pathway, acetyl-CoA => acetate (M00579)
